A KEGG organism pathway
Organism: Hyaena hyaena (striped hyena) (Eukaryotes > Animals > Mammals > Carnivora)
Genes are placed on KEGG's reference pathway by orthology. The organism may not use every step.

Genes:
* DPP4 (120246119): dipeptidyl peptidase 4 [K01278; EC 3.4.14.5]
* EGFR (120238884): epidermal growth factor receptor isoform X1 [K04361; EC 2.7.10.1]
* CLDN17 (120221800): claudin-17 [K06087]
* CLDN8 (120221808): claudin-8 [K06087]
* CLDN18 (120222408): claudin-18 isoform X1 [K06087]
* CLDN23 (120223008): claudin-23 [K06087]
* CLDN25 (120229860): putative claudin-25 [K06087]
* CLDN14 (120230088): claudin-14 [K06087]
* CLDN7 (120231408): claudin-7 [K06087]
* CLDN2 (120232650): claudin-2 [K06087]
* CLDN20 (120233036): claudin-20 [K06087]
* CLDN1 (120233098): claudin-1 [K06087]
* CLDN16 (120233100): LOW QUALITY PROTEIN: claudin-16 [K06087]
* 120233120: putative claudin-24 [K06087]
* CLDN34 (120233143): claudin-34 [K06087]
* CLDN11 (120234590): claudin-11 [K06087]
* CLDN19 (120236075): claudin-19 [K06087]
* 120238583: claudin-6-like [K06087]
* CLDN5 (120238807): claudin-5 [K06087]
* CLDN4 (120239279): claudin-4 [K06087]
* CLDN15 (120239295): claudin-15 isoform X1 [K06087]
* CLDN3 (120239318): claudin-3 [K06087]
* CLDN10 (120240855): claudin-10 isoform X1 [K06087]
* CLDN6 (120241499): claudin-6 [K06087]
* CLDN9 (120241566): claudin-9 [K06087]
* CLDN12 (120243793): claudin-12 [K06087]
* 120244278: LOW QUALITY PROTEIN: putative claudin-24 [K06087]
* CLDN22 (120244279): claudin-22 [K06087]
* 120247343: claudin-4 [K06087]
* OCLN (120247935): occludin [K06088]
* HSPG2 (120221389): basement membrane-specific heparan sulfate proteoglycan core protein isoform X1 [K06255]
* CD9 (120221156): CD9 antigen [K06460]
* CD63 (120219966): CD63 antigen [K06497]
* 120226900: CD81 antigen-like [K06508]
* CD81 (120233929): CD81 antigen [K06508]
* LAMP2 (120223380): lysosome-associated membrane glycoprotein 2 isoform X1 [K06528]
* LAMP1 (120228331): lysosome-associated membrane glycoprotein 1 isoform X1 [K06528]
* EPCAM (120241031): epithelial cell adhesion molecule [K06737]
* TSG101 (120234803): tumor susceptibility gene 101 protein [K12183]
* CHMP4B (120242794): charged multivesicular body protein 4b isoform X1 [K12194]
* CHMP4A (120247038): charged multivesicular body protein 4a [K12194]
* VPS4A (120223319): vacuolar protein sorting-associated protein 4A isoform X1 [K12196]
* VPS4B (120245031): vacuolar protein sorting-associated protein 4B [K12196]
* CHMP1B (120220195): charged multivesicular body protein 1b [K12197]
* CHMP1A (120228166): charged multivesicular body protein 1a [K12197]
* PDCD6IP (120246258): programmed cell death 6-interacting protein isoform X1 [K12200]
* LDLR (120244466): low-density lipoprotein receptor [K12473]
* SCARB1 (120239051): scavenger receptor class B member 1 isoform X1 [K13885]
* SLC10A1 (120237414): solute carrier family 10 (sodium/bile acid cotransporter), member 1 [K14341]
* CHMP7 (120239486): charged multivesicular body protein 7 [K15053]
* IST1 (120223645): IST1 homolog isoform X1 [K19476]
* 120224969: vacuolar protein sorting-associated protein IST1 [K19476]
* TGOLN2 (120220487): trans-Golgi network integral membrane protein [K27870]

Name of this pathway: Virion - Hepatitis viruses - Hyaena hyaena (striped hyena)
KEGG pathway hhv03272
Class: Genetic Information Processing > Information processing in viruses
